Enterobactin biosynthesis in Epibacterium ulvae

Class: Siderophore biosynthesis. Proteins placed by automatic annotation (unreviewed entries).

Member. Genes: SAMN04488118_101348 (A0A1G5PMH0)
  apo-[peptidyl-carrier protein] + CoA = holo-[peptidyl-carrier protein] + adenosine 3',5'-bisphosphate + H(+) [RHEA:46228]
  apo-[aryl-carrier protein] + CoA = holo-[aryl-carrier protein] + adenosine 3',5'-bisphosphate + H(+) [RHEA:48404]
